AGORA2 Vibrio rotiferianus DAT722: Methionine and cysteine metabolism
Organism: Vibrio rotiferianus DAT722
24 reactions and 22 genes.

- O-Acetyl-L-homoserine + Reduced thioredoxin + thiosulfate(2-) <-> Acetate + H+ + L-homocysteine + Sulfite + Oxidized thioredoxin in the cytosol. O-Acetyl-L-homoserine acetate-lyase (EC 2.5.1.49), encoded by Vibrio_rotiferianus_DAT722__.RAST.CDS.4078 or Vibrio_rotiferianus_DAT722__.RAST.CDS.1769. MetaNetX MNXR93985.
- O-Acetyl-L-serine + Reduced thioredoxin + thiosulfate(2-) <-> Acetate + L-cysteine + H+ + Sulfite + Oxidized thioredoxin in the cytosol. cysteine synthase (Thiosulfate) (EC 2.5.1.47), encoded by Vibrio_rotiferianus_DAT722__.RAST.CDS.3859. MetaNetX MNXR82091.
- L-cysteine + H2O -> Hydrogen sulfide + Ammonium + Pyruvate in the cytosol. Cysteine Desulfhydrase (EC 4.4.1.1), encoded by Vibrio_rotiferianus_DAT722__.RAST.CDS.2522. MetaNetX MNXR82085.
- O-Acetyl-L-homoserine + Hydrogen sulfide -> Acetate + H+ + L-homocysteine in the cytosol. O-acetylhomoserine (thiol)-lyase (EC 2.5.1.49), encoded by Vibrio_rotiferianus_DAT722__.RAST.CDS.4078 or Vibrio_rotiferianus_DAT722__.RAST.CDS.1769. MetaNetX MNXR30666.
- S-Adenosyl-L-homocysteine + H2O <-> Adenosine + L-homocysteine in the cytosol. Adenosylhomocysteinase (EC 3.3.1.1), encoded by Vibrio_rotiferianus_DAT722__.RAST.CDS.335. MetaNetX MNXR578.
- S-Adenosyl-L-methionine + L-homocysteine -> S-Adenosyl-L-homocysteine + H+ + L-methionine in the cytosol. homocysteine S-methyltransferase (EC 2.1.1.10), encoded by Vibrio_rotiferianus_DAT722__.RAST.CDS.1194. MetaNetX MNXR2929.
- 5 Methyltetrahydropteroyltri L glutamate + S-Adenosyl-L-homocysteine + H+ <-> S-Adenosyl-L-methionine + Tetrahydropteroyltri L glutamate in the cytosol. Methyltransferase (EC 2.1.1.-), encoded by Vibrio_rotiferianus_DAT722__.RAST.CDS.3660 or Vibrio_rotiferianus_DAT722__.RAST.CDS.3688. MetaNetX MNXR29256.
- S-Adenosyl-L-homocysteine + H2O <-> Adenine + S-Ribosyl-L-homocysteine in the cytosol. S-adenosylhomocysteine nucleosidase reversible (EC 3.2.2.9), encoded by (Vibrio_rotiferianus_DAT722__.RAST.CDS.4351 or Vibrio_rotiferianus_DAT722__.RAST.CDS.938) and (Vibrio_rotiferianus_DAT722__.RAST.CDS.4351 or Vibrio_rotiferianus_DAT722__.RAST.CDS.938). MetaNetX MNXR579.
- S-Ribosyl-L-homocysteine -> 4,5-dihydroxy-2,3-pentanedione + L-homocysteine in the cytosol. S-ribosylhomocysteine cleavage enzyme (EC 4.4.1.21), encoded by Vibrio_rotiferianus_DAT722__.RAST.CDS.2180. MetaNetX MNXR4623.
- L-homocysteine + S-Methyl-L-methionine -> H+ + 2 L-methionine in the cytosol. Homocysteine Methyltransferase (EC 2.1.1.10), encoded by Vibrio_rotiferianus_DAT722__.RAST.CDS.1194. MetaNetX MNXR2930.
- ATP + H2O + L-methionine -> S-Adenosyl-L-methionine + phosphate + Diphosphate in the cytosol. Methionine Adenosyltransferase (EC 2.5.1.6), encoded by Vibrio_rotiferianus_DAT722__.RAST.CDS.2026. Rhea 21083; KEGG R00177; MetaNetX MNXR101407.
- L-Methionine Sulfoxide + Reduced thioredoxin <-> H2O + L-methionine + Oxidized thioredoxin in the cytosol. L-methionine-S-oxide reductase, reversible (EC 1.8.4.13, 1.8.4.14), encoded by Vibrio_rotiferianus_DAT722__.RAST.CDS.463 or Vibrio_rotiferianus_DAT722__.RAST.CDS.1740 or Vibrio_rotiferianus_DAT722__.RAST.CDS.4224. MetaNetX MNXR83306.
- 5-Methyltetrahydrofolate + L-homocysteine <-> H+ + L-methionine + 5,6,7,8-Tetrahydrofolate in the cytosol. 5-MethyltetrahydrofolateL-homocysteine S-methyltransferase (EC 2.1.1.13), encoded by Vibrio_rotiferianus_DAT722__.RAST.CDS.1964. MetaNetX MNXR3495.
- 5 Methyltetrahydropteroyltri L glutamate + L-homocysteine -> L-methionine + Tetrahydropteroyltri L glutamate in the cytosol. 5 methyltetrahydropteroyltriglutamate homocysteine S methyltransferase (EC 2.1.1.14), encoded by Vibrio_rotiferianus_DAT722__.RAST.CDS.3660 or Vibrio_rotiferianus_DAT722__.RAST.CDS.3688. MetaNetX MNXR7613.
- O-Acetyl-L-serine + Hydrogen sulfide -> Acetate + L-cysteine + H+ in the cytosol. cysteine synthase (EC 2.5.1.47), encoded by Vibrio_rotiferianus_DAT722__.RAST.CDS.3859. MetaNetX MNXR30965.
- O-Acetyl-L-homoserine + L-cysteine -> Acetate + L-cystathionine + H+ in the cytosol. O-Acetyl-L-homoserine succinate-lyase (adding cysteine) (EC 2.5.1.48), encoded by Vibrio_rotiferianus_DAT722__.RAST.CDS.4964. MetaNetX MNXR79604.
- L-cystathionine + H2O -> L-homocysteine + Ammonium + Pyruvate in the cytosol. cystathionine b-lyase (EC 4.4.1.8), encoded by Vibrio_rotiferianus_DAT722__.RAST.CDS.2522. MetaNetX MNXR93712.
- L-cysteine + O-Succinyl-L-homoserine <-> L-cystathionine + H+ + Succinate in the cytosol. O-succinylhomoserine lyase reversible (EC 4.2.99.9), encoded by Vibrio_rotiferianus_DAT722__.RAST.CDS.4964. MetaNetX MNXR15065.
- Hydrogen sulfide + O-Succinyl-L-homoserine -> H+ + L-homocysteine + Succinate in the cytosol. O-succinylhomoserine lyase (H2S), irreversible (EC 4.2.99.9), encoded by Vibrio_rotiferianus_DAT722__.RAST.CDS.4078. MetaNetX MNXR32404.
- L-homoserine + Succinyl-CoA -> CoA + O-Succinyl-L-homoserine in the cytosol. homoserine O-succinyltransferase (EC 2.3.1.46), encoded by Vibrio_rotiferianus_DAT722__.RAST.CDS.2804. MetaNetX MNXR3051.
- H2O + O-Succinyl-L-homoserine -> 2-Oxobutanoate + H+ + Ammonium + Succinate in the cytosol. O-succinylhomoserine lyase (elimination), encoded by Vibrio_rotiferianus_DAT722__.RAST.CDS.4964.
- Phosphoadenosine phosphosulfate + Reduced thioredoxin -> 2 H+ + adenosine 3,5-bismonophosphate(4-) + Sulfite + Oxidized thioredoxin in the cytosol. RE3009C, encoded by Vibrio_rotiferianus_DAT722__.RAST.CDS.4970 and unknown gene. MetaNetX MNXR83571.
- Acetyl-CoA + L-serine -> O-Acetyl-L-serine + CoA in the cytosol. Serine acetyltransferase (EC 2.3.1.30), encoded by Vibrio_rotiferianus_DAT722__.RAST.CDS.4840. MetaNetX MNXR4808.
- L-serine -> Ammonium + Pyruvate in the cytosol. L-Serine Ammonia-Lyase Ec:4.3.1.17, encoded by (Vibrio_rotiferianus_DAT722__.RAST.CDS.2811 or Vibrio_rotiferianus_DAT722__.RAST.CDS.1778) and (Vibrio_rotiferianus_DAT722__.RAST.CDS.2811 or Vibrio_rotiferianus_DAT722__.RAST.CDS.1778). MetaNetX MNXR84190.